Clusters of the STRING functional association network
Organism: Sus scrofa

Mixed, incl. Ubiquitin-activating enzyme E1 FCCH domain, and IRAK1 recruits IKK complex: UBA1, UBB, LOC110257910, UBE2K, UBA7, RPS27A, UBE2R2, UBE2W, CDC34, UBC, UBE2V2, UBE2V1, UBE2N
ER Quality Control Compartment (ERQC), and Ubiquitin-activating enzyme E1: UBA1, UBB, UBE2K, RPS27A, UBC
Negative regulation of retrograde protein transport, ER to cytosol, and HULC complex: UBE2G2, UBE2Z, UBE2U, UBE2J1, UBE2J2
IKK complex recruitment mediated by RIP1, and Modified RING finger domain: UBE2D2, UBE2D1, STUB1, UBE2D3, RNF165
HULC complex, and Y-form DNA binding: RNF20, RAD18, HLTF, UBE2B, RNF40, UBE2A
Mixed, incl. PUB domain, and XPC-binding domain: USP48, TRAF7, NGLY1, RAD23A, ZFAND4, RSC1A1, LOC100525054
E3 ubiquitin-protein ligase UBR1-like, and E3 ubiquitin-protein ligase HECTD1/TRIP12-like: HECTD1, UBR3, UBR5, UBR1, UBR2, TRIP12
Protein sumoylation, and Ulp1 protease family, C-terminal catalytic domain: ZNF451, PIAS3, SENP2, SENP5, SUMO2, SENP8, SENP7, RANBP2, UBE2I, RNF4, A0A287A298_PIG, PIAS4, SUMO3, UBA2, A0A287AU63_PIG, SENP6, RNF111, ZNF638, SENP1, LOC100737265, SAE1, TRIM35, PIAS1, RANGAP1, PIAS2, SUMO1
Protein sumoylation, and Ulp1 protease family, C-terminal catalytic domain: ZNF451, PIAS3, SENP2, SENP5, SUMO2, SENP8, SENP7, RANBP2, UBE2I, A0A287A298_PIG, PIAS4, SUMO3, UBA2, A0A287AU63_PIG, SENP1, LOC100737265, SAE1, PIAS1, RANGAP1, PIAS2, SUMO1
Protein sumoylation: PIAS3, SENP5, SUMO2, RANBP2, UBE2I, PIAS4, SUMO3, UBA2, SENP1, LOC100737265, SAE1, PIAS1, RANGAP1, PIAS2, SUMO1
Protein sumoylation: SUMO2, RANBP2, UBE2I, UBA2, SENP1, LOC100737265, SAE1, PIAS1, RANGAP1, SUMO1
SUMO activating enzyme complex, and SUMOylation: SUMO2, UBA2, SENP1, SAE1, SUMO1
Proteasome complex: PSMB9, PSME2, PSME1, PSMB5, PSMC1, PSMA8, PSMB7, PSMD4, PSMA5, F1S9F7_PIG, UCHL5, PSMD6, UBQLN3, PAAF1, PSMC2, PSMD1, NUB1, PSMD3, PSMD11, USP14, ECE2, KIAA2012, A0A286ZLB0_PIG, PSMD9, PSMB3, A0A286ZR18_PIG, A0A286ZS34_PIG, UBQLN4, PSMD12, POMP, PSMB8, PSMD7, UBQLN1, PSMB4, PSMC4, PSMD8, ADRM1, PSMC6, A0A287BHF1_PIG, PSMD14, DESI1, PSMB1, UBLCP1, PSMB10, PSMA7, PSMD10, PSMA1, PSMD5, PSMA2, PSMC5, PSMA4, PSMB2, PSMA3, PSMD13, PSMC3, PSMB6
Proteasome complex: PSMB9, PSME2, PSME1, PSMB5, PSMC1, PSMA8, PSMB7, PSMD4, PSMA5, F1S9F7_PIG, UCHL5, PSMD6, PAAF1, PSMC2, PSMD1, PSMD3, PSMD11, USP14, ECE2, KIAA2012, A0A286ZLB0_PIG, PSMD9, PSMB3, A0A286ZR18_PIG, A0A286ZS34_PIG, PSMD12, POMP, PSMB8, PSMD7, PSMB4, PSMC4, PSMD8, ADRM1, PSMC6, A0A287BHF1_PIG, PSMD14, PSMB1, UBLCP1, PSMB10, PSMA7, PSMD10, PSMA1, PSMA2, PSMC5, PSMA4, PSMB2, PSMA3, PSMD13, PSMC3, PSMB6
Proteasome complex: PSMB9, PSME2, PSME1, PSMB5, PSMC1, PSMA8, PSMB7, PSMD4, PSMA5, F1S9F7_PIG, UCHL5, PSMD6, PSMC2, PSMD1, PSMD3, PSMD11, USP14, ECE2, PSMB3, A0A286ZR18_PIG, A0A286ZS34_PIG, PSMD12, PSMB8, PSMD7, PSMB4, PSMC4, PSMD8, ADRM1, PSMC6, A0A287BHF1_PIG, PSMD14, PSMB1, PSMB10, PSMA7, PSMA1, PSMA2, PSMC5, PSMA4, PSMB2, PSMA3, PSMD13, PSMC3, PSMB6
Proteasome: PSMB9, PSME2, PSME1, PSMC1, PSMA8, PSMB7, PSMD4, PSMA5, UCHL5, PSMD6, PSMC2, PSMD1, PSMD3, PSMD11, USP14, ECE2, PSMB3, PSMD12, PSMB8, PSMD7, PSMB4, PSMC4, PSMD8, ADRM1, PSMC6, PSMD14, PSMB1, PSMB10, PSMA7, PSMA1, PSMA2, PSMC5, PSMA4, PSMB2, PSMA3, PSMD13, PSMC3, PSMB6
Proteasome: PSMC1, PSMA8, PSMB7, PSMD4, PSMA5, UCHL5, PSMD6, PSMC2, PSMD1, PSMD3, PSMD11, USP14, ECE2, PSMB3, PSMD12, PSMD7, PSMB4, PSMC4, PSMD8, ADRM1, PSMC6, PSMD14, PSMB1, PSMA7, PSMA1, PSMA2, PSMC5, PSMA4, PSMB2, PSMA3, PSMD13, PSMC3, PSMB6
Proteasome regulatory particle: PSMC1, PSMD4, PSMA5, PSMD6, PSMC2, PSMD1, PSMD3, PSMD11, ECE2, PSMD12, PSMD7, PSMC4, PSMD8, PSMD14, PSMC5, PSMD13, PSMC3
Proteasome regulatory particle: PSMA5, PSMD6, PSMC2, PSMD3, PSMD11, PSMD12, PSMD7, PSMD14, PSMC5, PSMD13, PSMC3
Rpn11/EIF3F, C-terminal, and 26S proteasome subunit RPN7: PSMD6, PSMD11, PSMD7, PSMD14, PSMC3
Proteasome, subunit alpha/beta: PSMB7, PSMB3, PSMB4, PSMB1, PSMA1, PSMA2, PSMA4, PSMB2, PSMA3, PSMB6
Proteasome B-type subunit: PSMB3, PSMB4, PSMB1, PSMA1, PSMB2
Spermatoproteasome complex, and Proteasome activator pa28 beta subunit: PSMB9, PSME2, PSME1, PSMB8, PSMB10
Anaphase-promoting complex: ANAPC5, CDC23, ANAPC7, ANAPC4, UBE2S, ANAPC1, CDC26, ANAPC13, ANAPC15, ANAPC2, CDC27, ANAPC16, ANAPC10, ANAPC11, CDC16
Anaphase-promoting complex: CDC23, ANAPC4, ANAPC1, CDC26, ANAPC13, ANAPC2, CDC27, ANAPC10, ANAPC11, CDC16
Anaphase-promoting complex-dependent catabolic process: ANAPC4, ANAPC1, CDC27, ANAPC10, ANAPC11
Proteasome assembly chaperone 4, and PAC2 family: F1RWY9_PIG, PSMG3, PSMG2, A0A287ABQ6_PIG, PSMG4
Tail-anchored membrane protein insertion into ER membrane, and SGT family: BAG6, UBL4B, A0A286ZM30_PIG, SGTB, GET1, CAMLG, SIAH3, GET3, BAG4, RNF126, GET4, SGTA, LOC100621024
ER membrane insertion complex, and GET complex: BAG6, UBL4B, SGTB, GET3, RNF126, GET4, SGTA
Cysteine-type deubiquitinase activity, and RTP801-like: USP15, OTUB2, USP45, OTUD7A, OTUD6B, OTUD7B, TRIM4, SLC35F6, ZRANB1, HUWE1, OTUD6A, RNF128, OTUB1, MPND, PITPNB, ZUP1, USP53, MARCHF7, USPL1, USP25, MEX3C, OTUD4, USP2, SART3, OTUD1, HERC4, DDIT4, USP11, USP44, PSME4, USP4, USP28, USP46, JOSD1, OTUD3, USP33, A0A287BQZ7_PIG, UCHL3, USP5, C12orf54, USP3
Cysteine-type deubiquitinase activity, and U4/U6 snRNP: USP15, OTUB2, USP45, OTUD6B, OTUD7B, TRIM4, ZRANB1, OTUD6A, RNF128, OTUB1, MPND, ZUP1, USP53, MARCHF7, USPL1, USP25, MEX3C, USP2, SART3, OTUD1, HERC4, USP11, USP44, PSME4, USP4, USP28, USP46, JOSD1, OTUD3, USP33, A0A287BQZ7_PIG, UCHL3, USP5, USP3
Cysteine-type deubiquitinase activity, and U4/U6 snRNP: USP15, OTUB2, USP45, OTUD6B, OTUD7B, TRIM4, ZRANB1, OTUD6A, RNF128, OTUB1, MPND, ZUP1, USP53, USPL1, USP25, MEX3C, SART3, OTUD1, USP11, USP44, USP4, USP28, USP46, JOSD1, OTUD3, USP33, A0A287BQZ7_PIG, USP5, USP3
Mixed, incl. OTU-like cysteine protease, and Domain in ubiquitin-specific proteases.: USP15, USP45, OTUD6B, OTUD7B, ZRANB1, OTUD6A, MPND, ZUP1, USP53, USPL1, USP25, SART3, OTUD1, USP11, USP44, USP4, USP28, USP46, JOSD1, OTUD3, USP33, A0A287BQZ7_PIG, USP5
Mixed, incl. Domain in ubiquitin-specific proteases., and Zinc finger, UBP-type: USP15, USP45, OTUD6B, MPND, ZUP1, USP53, USPL1, USP25, SART3, OTUD1, USP11, USP44, USP4, USP28, USP46, JOSD1, USP33, USP5
Ubiquitin specific protease domain, and Josephin-1/2: MPND, ZUP1, USP53, USPL1, USP25, USP11, USP44, USP28, USP46, JOSD1, USP33, USP5
Mixed, incl. Ubiquitinyl hydrolase, and Peptidase family C78: ZUP1, USP11, USP28, USP46, USP5
SUMO binding, and Zinc finger, UBP-type: USP53, USPL1, USP25, USP44, USP33
OTU-like cysteine protease: OTUD7B, ZRANB1, OTUD6A, OTUD3, A0A287BQZ7_PIG
Mixed, incl. Peptidase C65, otubain, and Chondrocyte hypertrophy: OTUB2, TRIM4, RNF128, OTUB1, MEX3C, USP3
Mixed, incl. Regulation of protein autoubiquitination, and Peptidase C12, ubiquitin carboxyl-terminal hydrolase: MARCHF7, USP2, HERC4, PSME4, UCHL3
